TRNA-queuosine biosynthesis in Rhizobium esperanzae

Class: tRNA modification. Proteins placed by automatic annotation (unreviewed entries).

Member: preQ1 synthase (EC 1.7.1.13). Genes: queF (GGE15_002583, A0A7W6UJE5)
  7-aminomethyl-7-carbaguanine + 2 NADP(+) = 7-cyano-7-carbaguanine + 2 NADPH + 3 H(+) [RHEA:13409]
Member: tRNA-guanosine(34) preQ1 transglycosylase (EC 2.4.2.29). Genes: tgt (GGE15_000281, A0A7W6UF61)
  7-aminomethyl-7-carbaguanine + guanosine(34) in tRNA = 7-aminomethyl-7-carbaguanosine(34) in tRNA + guanine [RHEA:24104]
Member: S-adenosylmethionine:tRNA ribosyltransferase-isomerase (EC 2.4.99.17). Genes: queA (GGE15_000282, A0A7W6UFA7)
  7-aminomethyl-7-carbaguanosine(34) in tRNA + S-adenosyl-L-methionine = epoxyqueuosine(34) in tRNA + adenine + L-methionine + 2 H(+) [RHEA:32155]
Member: epoxyqueuosine reductase (EC 1.17.99.6). Genes: queG (GGE15_002166, A0A7W6XWR6)
  epoxyqueuosine(34) in tRNA + AH2 = queuosine(34) in tRNA + A + H2O [RHEA:32159]
